Organism: Capsicum annuum
Source: MapMan bin assignment (PLAZA 5.0)

Genes assigned to this bin (2):
- CAN.G989.4
- CAN.G989.5

MapMan bin: Cell cycle organisation > mitosis and meiosis > meiotic recombination > DNA strand exchange > DMC1-recruitment protein (BRCA2)
Identifier: 13.3.5.4.2
Parent bin: Cell cycle organisation > mitosis and meiosis > meiotic recombination > DNA strand exchange
